KDO(2)-lipid A biosynthesis in Sphingomonas rubra

Class: Glycolipid biosynthesis. Proteins placed by automatic annotation (unreviewed entries).

Other members. Genes: acpP (SAMN04488241_101375, A0A1I5Q0R1)
